A KEGG organism pathway
Organism: Liquorilactobacillus nagelii (Prokaryotes > Bacteria > Bacilli > Liquorilactobacillus)
Projected from a reference pathway through KEGG orthologs, so not all of it need apply to this organism.

[Reaction sequence 1]
Step 1: L-Glutamate => gamma-L-Glutamyl-L-cysteine. ATP + L-Glutamate + L-Cysteine <=> ADP + Orthophosphate + gamma-L-Glutamyl-L-cysteine (R00894, EC 6.3.2.2). Catalysed by glutamate---cysteine ligase: BSQ50_04035.
Step 2: gamma-L-Glutamyl-L-cysteine => Glutathione. ATP + gamma-L-Glutamyl-L-cysteine + Glycine <=> ADP + Orthophosphate + Glutathione (R00497, EC 6.3.2.3). Catalysed by glutamate---cysteine ligase / glutathione synthase: BSQ50_04035.

[Further reactions]
5-Oxoproline => L-Glutamate. ATP + 5-Oxoproline + 2 H2O <=> ADP + Orthophosphate + L-Glutamate (R00251, EC 3.5.2.9). Catalysed by 5-oxoprolinase (ATP-hydrolysing) subunit A: BSQ50_03615.
NADPH + Glutathione disulfide => NADP+ + Glutathione. 2 Glutathione + NADP+ <=> Glutathione disulfide + NADPH + H+ (R00115, EC 1.8.1.7). Catalysed by glutathione reductase (NADPH): BSQ50_03505, BSQ50_05295, BSQ50_11705.
Glutathione => Glutathione disulfide. Hydrogen peroxide + 2 Glutathione <=> Glutathione disulfide + 2 H2O (R00274, EC 1.11.1.9). Catalysed by glutathione peroxidase: BSQ50_08795.
Cys-Gly => Glycine + L-Cysteine. Cys-Gly + H2O <=> L-Cysteine + Glycine (R00899, EC 3.4.11.2). Catalysed by aminopeptidase N: BSQ50_10530.
R-S-Cysteinylglycine => S-Substituted L-cysteine + Glycine. R-S-Cysteinylglycine + H2O <=> S-Substituted L-cysteine + Glycine (R04951, EC 3.4.11.2). Catalysed by aminopeptidase N: BSQ50_10530.
NADP+ => NADPH. Isocitrate + NADP+ <=> 2-Oxoglutarate + CO2 + NADPH + H+ (R00267, EC 1.1.1.42). Catalysed by isocitrate dehydrogenase: BSQ50_08105.
NADP+ => NADPH. 6-Phospho-D-gluconate + NADP+ <=> D-Ribulose 5-phosphate + CO2 + NADPH + H+ (R01528, EC 1.1.1.44). Catalysed by 6-phosphogluconate dehydrogenase: BSQ50_06855, BSQ50_10385.
NADP+ => NADPH. beta-D-Glucose 6-phosphate + NADP+ <=> D-Glucono-1,5-lactone 6-phosphate + NADPH + H+ (R02736, EC 1.1.1.363, 1.1.1.49). Catalysed by glucose-6-phosphate 1-dehydrogenase: BSQ50_02990.
L-Ornithine => Putrescine. L-Ornithine <=> Putrescine + CO2 (R00670, EC 4.1.1.17). Catalysed by ornithine decarboxylase: BSQ50_00170.

This pathway is Glutathione metabolism - Liquorilactobacillus nagelii.
KEGG pathway lng00480
Class: Metabolism > Metabolism of other amino acids
